# Lysine degradation - Shimwellia blattae
KEGG pathway ebt00310
Organism: Shimwellia blattae (Prokaryotes > Bacteria > Enterobacteria > Shimwellia)
Derived from the reference map by orthology, which does not show that the pathway is active here.
Class: Metabolism > Amino acid metabolism

Lysine degradation, bacteria, L-lysine => succinate (module M00956, complete in this genome):
1) L-Lysine => Cadaverine. L-Lysine <=> Cadaverine + CO2 (R00462, EC 4.1.1.18). Catalysed by lysine decarboxylase: cadA2 (EBL_c31760), cadA1 (EBL_c28010).
2) Cadaverine => 5-Aminopentanal. Cadaverine + 2-Oxoglutarate <=> 5-Aminopentanal + L-Glutamate (R12214, EC 2.6.1.82). Catalysed by putrescine aminotransferase: ygjG (EBL_c04700).
3) 5-Aminopentanal => 5-Aminopentanoate. 5-Aminopentanal + NAD+ + H2O <=> 5-Aminopentanoate + NADH + H+ (R12215, EC 1.2.1.19). Catalysed by aminobutyraldehyde dehydrogenase: ydcW (EBL_c20140).
4) 5-Aminopentanoate <=> 5-Oxopentanoate. 5-Aminopentanoate + 2-Oxoglutarate <=> 5-Oxopentanoate + L-Glutamate (R02274, EC 2.6.1.48). Catalysed by 4-aminobutyrate aminotransferase / (S)-3-amino-2-methylpropionate transaminase / 5-aminovalerate transaminase: gabT (EBL_c30550).
5) 5-Oxopentanoate <=> Glutarate. 5-Oxopentanoate + NAD+ + H2O <=> Glutarate + NADH + H+ (R02401, EC 1.2.1.20). Catalysed by succinate-semialdehyde dehydrogenase / glutarate-semialdehyde dehydrogenase: gabD (EBL_c30560), EBL_c19330.
6) Glutarate + 2-Oxoglutarate => (S)-2-Hydroxyglutarate + Succinate. Glutarate + 2-Oxoglutarate + Oxygen <=> (S)-2-Hydroxyglutarate + Succinate + CO2 (R12216, EC 1.14.11.64). Catalysed by glutarate dioxygenase: EBL_c30580.
7) (S)-2-Hydroxyglutarate => 2-Oxoglutarate. (S)-2-Hydroxyglutarate + Quinone <=> 2-Oxoglutarate + Hydroquinone (R12217, EC 1.1.5.13). Catalysed by (S)-2-hydroxyglutarate dehydrogenase: ygaF (EBL_c30570).

Lysine degradation, bacteria, L-lysine => glutarate => succinate/acetyl-CoA (module M00957, partly present):
1) L-Lysine => 5-Aminopentanamide. Reaction R00449. No gene is listed for this step.
2) 5-Aminopentanamide => 5-Aminopentanoate. Reaction R02273. No gene is listed for this step.
3) 5-Aminopentanoate <=> 5-Oxopentanoate. Reaction R02274 (gabT), as in step 4 of module M00956.
4) 5-Oxopentanoate <=> Glutarate. Reaction R02401 (gabD, EBL_c19330), as in step 5 of module M00956.
5) Glutarate + 2-Oxoglutarate => (S)-2-Hydroxyglutarate + Succinate. Reaction R12216 (EBL_c30580), as in step 6 of module M00956.
6) (S)-2-Hydroxyglutarate => 2-Oxoglutarate. Reaction R12217 (ygaF), as in step 7 of module M00956.
7) From the product of step 4: Glutarate => Glutaryl-CoA. Reaction R13035. No gene is listed for this step.
8) Glutaryl-CoA => Crotonoyl-CoA. Reaction R02488. No gene is listed for this step.
9) Crotonoyl-CoA => (S)-3-Hydroxybutanoyl-CoA. (S)-3-Hydroxybutanoyl-CoA <=> Crotonoyl-CoA + H2O (R03026, EC 4.2.1.17). Catalysed by enoyl-CoA hydratase: paaF (EBL_c16610); 3-hydroxyacyl-CoA dehydrogenase / enoyl-CoA hydratase / 3-hydroxybutyryl-CoA epimerase: fadJ (EBL_c12140); 3-hydroxyacyl-CoA dehydrogenase / enoyl-CoA hydratase / 3-hydroxybutyryl-CoA epimerase / enoyl-CoA isomerase: fadB (EBL_c37460).
10) (S)-3-Hydroxybutanoyl-CoA <=> Acetoacetyl-CoA. (S)-3-Hydroxybutanoyl-CoA + NAD+ <=> Acetoacetyl-CoA + NADH + H+ (R01975, EC 1.1.1.35). Catalysed by 3-hydroxyacyl-CoA dehydrogenase / enoyl-CoA hydratase / 3-hydroxybutyryl-CoA epimerase: fadJ; 3-hydroxyacyl-CoA dehydrogenase / enoyl-CoA hydratase / 3-hydroxybutyryl-CoA epimerase / enoyl-CoA isomerase: fadB.
11) Acetoacetyl-CoA => Acetyl-CoA. 2 Acetyl-CoA <=> CoA + Acetoacetyl-CoA (R00238, EC 2.3.1.9). Catalysed by acetyl-CoA C-acetyltransferase: thlA (EBL_c31010), yqeF (EBL_c07850).

Further reactions:
* L-Lysine <=> D-Lysine (R00460, EC 5.1.1.10). Catalysed by amino-acid racemase: ygeA (EBL_c11320).
* 2-Oxoadipate => (R)-2-Hydroxyglutarate. 2-Oxoadipate + Oxygen <=> (R)-2-Hydroxyglutarate + CO2 (R13011, EC 1.13.11.93). Catalysed by 2-oxoadipate dioxygenase/decarboxylase: ydcJ (EBL_c20300).
* (R)-2-Hydroxyglutarate <=> 2-Oxoglutarate (R13036, EC 1.1.-.-). Catalysed by (R)-2-hydroxyglutarate dehydrogenase: ydiJ (EBL_c16670).
* [Dihydrolipoyllysine-residue succinyltransferase] S-glutaryldihydrolipoyllysine => Glutaryl-CoA. Glutaryl-CoA + Enzyme N6-(dihydrolipoyl)lysine <=> CoA + [Dihydrolipoyllysine-residue succinyltransferase] S-glutaryldihydrolipoyllysine (R02571, EC 2.3.1.61). Catalysed by 2-oxoglutarate dehydrogenase E2 component (dihydrolipoamide succinyltransferase): sucB (EBL_c26670).
* Enzyme N6-(dihydrolipoyl)lysine => Enzyme N6-(lipoyl)lysine. Enzyme N6-(dihydrolipoyl)lysine + NAD+ <=> Enzyme N6-(lipoyl)lysine + NADH + H+ (R07618, EC 1.8.1.4). Catalysed by dihydrolipoyl dehydrogenase: lpdA (EBL_c32390).
* D-Lysine <=> 6-Amino-2-oxohexanoate. D-Lysine + 2-Oxo acid <=> 6-Amino-2-oxohexanoate + D-Amino acid (R02851, EC 2.6.1.21). Catalysed by D-alanine transaminase: EBL_c15640.

Compounds on the reference map, across all species:
Acetyl-CoA; 2-Oxoglutarate; Glycine; Succinate; L-Lysine; Thiamin diphosphate; Butanoyl-CoA; Acetoacetate; 2-Oxoadipate; Acetoacetyl-CoA; L-Pipecolate; 5-Aminopentanoate; N6-(L-1,3-Dicarboxypropyl)-L-lysine; (S)-2,3,4,5-Tetrahydropyridine-2-carboxylate; Carnitine; Glutarate; Glutaryl-CoA; D-Lysine; Crotonoyl-CoA; L-2-Aminoadipate; 5-Aminopentanamide; (R)-2-Hydroxyglutarate; (3S)-3,6-Diaminohexanoate; (S)-3-Hydroxybutanoyl-CoA; 4-Trimethylammoniobutanal; 4-Trimethylammoniobutanoate; (3S,5S)-3,5-Diaminohexanoate; Procollagen 5-hydroxy-L-lysine; (3S)-3-Hydroxy-N6,N6,N6-trimethyl-L-lysine; Cadaverine; Protein lysine; N6-Acetyl-L-lysine; 5-Acetamidopentanoate; (S)-2-Hydroxyglutarate; 6-Amino-2-oxohexanoate; 5-Oxopentanoate; 5-Phosphooxy-L-lysine; (S)-5-Amino-3-oxohexanoic acid; N6,N6,N6-Trimethyl-L-lysine; D-Lysopine; L-2-Aminoadipate 6-semialdehyde; Delta1-Piperideine-2-carboxylate; 5-(D-Galactosyloxy)-L-lysine-procollagen; (2R,5S)-2,5-Diaminohexanoate; L-3-Aminobutyryl-CoA; Protein N6-methyl-L-lysine; Protein N6,N6-dimethyl-L-lysine; Protein N6,N6,N6-trimethyl-L-lysine; 6-Acetamido-2-oxohexanoate; 2-Amino-5-oxohexanoate; [Dihydrolipoyllysine-residue succinyltransferase] S-glutaryldihydrolipoyllysine; 5-Aminopentanal; Enzyme N6-(lipoyl)lysine; Enzyme N6-(dihydrolipoyl)lysine; L-Hydroxylysine; 4-Carboxy-1-hydroxybutyryl-ThPP

Modules complete in this genome:
* Lysine degradation, bacteria, L-lysine => succinate (M00956)

Related pathways:
* Citrate cycle (TCA cycle); Lysine biosynthesis; Biotin metabolism
